A KEGG organism pathway
Organism: Bartonella alsatica (Prokaryotes > Bacteria > Alphaproteobacteria > Bartonella)
Projected from a reference pathway through KEGG orthologs, so not all of it need apply to this organism.

## Reactions
  L-Glutamate <=> Ammonia + 2-Oxoglutarate. L-Glutamate + NAD+ + H2O <=> 2-Oxoglutarate + Ammonia + NADH + H+ (R00243, EC 1.4.1.2). Catalysed by glutamate dehydrogenase: HWV54_03645.
  L-Glutamate => L-Glutamine. ATP + L-Glutamate + Ammonia <=> ADP + Orthophosphate + L-Glutamine (R00253, EC 6.3.1.2). Catalysed by glutamine synthetase: glnA (HWV54_00860), HWV54_05400.
  L-Glutamine => Ammonia + L-Glutamate. L-Glutamine + H2O <=> L-Glutamate + Ammonia (R00256, EC 3.5.1.2, 6.3.5.5). Catalysed by carbamoyl-phosphate synthase large subunit: carB (HWV54_01575); carbamoyl-phosphate synthase small subunit: carA (HWV54_01560); phosphoribosylformylglycinamidine synthase subunit PurQ / glutaminase: purQ (HWV54_00670).
  L-Glutamine => Carbamoyl phosphate. 2 ATP + L-Glutamine + HCO3- + H2O <=> 2 ADP + Orthophosphate + L-Glutamate + Carbamoyl phosphate (R00575, EC 6.3.5.5). Catalysed by carbamoyl-phosphate synthase large subunit: carB; carbamoyl-phosphate synthase small subunit: carA.
  L-Glutamine => D-Glucosamine 6-phosphate. L-Glutamine + D-Fructose 6-phosphate <=> L-Glutamate + D-Glucosamine 6-phosphate (R00768, EC 2.6.1.16). Catalysed by glutamine---fructose-6-phosphate transaminase (isomerizing): glmS (HWV54_00740).
  L-Glutamine => 5-Phosphoribosylamine. 5-Phosphoribosylamine + Diphosphate + L-Glutamate <=> L-Glutamine + 5-Phospho-alpha-D-ribose 1-diphosphate + H2O (R01072, EC 2.4.2.14). Catalysed by amidophosphoribosyltransferase: HWV54_06080.
  L-Aspartate <=> Oxaloacetate. L-Aspartate + 2-Oxoglutarate <=> Oxaloacetate + L-Glutamate (R00355, EC 2.6.1.1). Catalysed by aspartate aminotransferase: HWV54_01585.
  L-Asparagine => L-Aspartate. L-Asparagine + H2O <=> L-Aspartate + Ammonia (R00485, EC 3.5.1.1). Catalysed by L-asparaginase: HWV54_04905.
  L-Aspartate => N6-(1,2-Dicarboxyethyl)-AMP. GTP + IMP + L-Aspartate <=> GDP + Orthophosphate + N6-(1,2-Dicarboxyethyl)-AMP (R01135, EC 6.3.4.4). Catalysed by adenylosuccinate synthase: HWV54_05350.
  N6-(1,2-Dicarboxyethyl)-AMP => Fumarate. N6-(1,2-Dicarboxyethyl)-AMP <=> Fumarate + AMP (R01083, EC 4.3.2.2). Catalysed by adenylosuccinate lyase: HWV54_00650.
  L-Aspartate => N-Carbamoyl-L-aspartate. Carbamoyl phosphate + L-Aspartate <=> Orthophosphate + N-Carbamoyl-L-aspartate (R01397, EC 2.1.3.2). Catalysed by aspartate carbamoyltransferase catalytic subunit: HWV54_06580.

This pathway is Alanine, aspartate and glutamate metabolism - Bartonella alsatica.
KEGG pathway bals00250
Class: Metabolism > Amino acid metabolism
